MapMan bin: Solute transport > porins > outer membrane porin (OEP24)
Species: Lonicera japonica
Database: MapMan bin assignment (PLAZA 5.0)
Identifier: 24.4.4
Parent bin: Solute transport > porins

Genes assigned to this bin (2):
- Lj2C449G12
- Lj4A785T30
